AMP biosynthesis via salvage pathway in Chryseobacterium koreense CCUG 49689

Class: Purine metabolism. Proteins placed by automatic annotation (unreviewed entries).

Sub-pathway: AMP from ADP
Step 1 of 1: adenylate kinase (EC 2.7.4.3). Genes: adk (ACM44_10930, A0A0J7IWJ5)
  AMP + ATP = 2 ADP [RHEA:12973]

Sub-pathway: AMP from adenine
Step 1 of 1: adenine phosphoribosyltransferase (EC 2.4.2.7). Genes: apt (ACM44_02545, A0A0J7J2Q5)
  AMP + diphosphate = 5-phospho-alpha-D-ribose 1-diphosphate + adenine [RHEA:16609]
